Glycine, serine, alanine, and threonine metabolism in Massilia timonae NEU
Subsystem of EMBL GEMs Massilia timonae NEU, a genome-scale metabolic model of Massilia timonae NEU. It holds 4 reactions and 4 genes.
The model file names no subsystems; reactions are grouped by the subsystem or pathway that their identifiers have in BiGG, VMH, KEGG or MetaCyc, so a group may be only a fragment of its pathway.

1. Glycine C acetyltransferase  irreversible (GLYATi), EC 2.3.1.37
   L-2-Amino-3-oxobutanoate + Coenzyme A => Acetyl-CoA + Glycine  (cytosol)
   Genes: WP_071363013.1

2. HSDx, EC 1.1.1.3
   L-Homoserine + Nicotinamide adenine dinucleotide <=> L-Aspartate 4-semialdehyde + H+ + Nicotinamide adenine dinucleotide - reduced  (cytosol)
   Genes: WP_071361860.1

3. L-allo-Threonine Aldolase (THRA2i), EC 4.1.2.5
   L-Allo-threonine => Acetaldehyde + Glycine  (cytosol)
   Genes: WP_005671256.1 or WP_040776425.1

4. Threonine aldolase (THRAi), EC 4.1.2.5
   L-Threonine => Acetaldehyde + Glycine  (cytosol)
   Genes: WP_005671256.1 or WP_040776425.1